Pathway: Integrated stress response (ISR) signaling pathway - Cygnus atratus (black swan)
KEGG pathway cata04156
Organism: Cygnus atratus (black swan) (Eukaryotes > Animals > Birds > Anseriformes)
Genes are placed on KEGG's reference pathway by orthology. The organism may not use every step.
Class: Cellular Processes > Cell growth and death

Genes:
- EIF2S1 (118244801): eukaryotic translation initiation factor 2 subunit 1 [K03237]
- EIF2S2 (118249023): eukaryotic translation initiation factor 2 subunit 2 isoform X1 [K03238]
- EIF2B1 (118257214): translation initiation factor eIF-2B subunit alpha isoform X1 [K03239]
- EIF2B5 (118247134): translation initiation factor eIF-2B subunit epsilon [K03240]
- EIF2B3 (118243756): translation initiation factor eIF-2B subunit gamma [K03241]
- EIF2S3 (118245736): eukaryotic translation initiation factor 2 subunit 3 [K03242]
- EIF2B4 (118259036): translation initiation factor eIF-2B subunit delta isoform X1 [K03680]
- EIF2B2 (118244471): translation initiation factor eIF-2B subunit beta [K03754]
- HSPA9 (118256134): stress-70 protein, mitochondrial [K04043]
- HSPD1 (118243080): 60 kDa heat shock protein, mitochondrial [K04077; EC 5.6.1.7]
- HSP90AA1 (118250314): heat shock protein HSP 90-alpha [K04079]
- HSP90AB1 (118252736): heat shock protein HSP 90-beta [K04079]
- ATF4 (118250509): cyclic AMP-dependent transcription factor ATF-4 [K04374]
- 118255990: tumor necrosis factor receptor superfamily member 10A-like isoform X1 [K04722]
- PPP1CA (118244447): serine/threonine-protein phosphatase PP1-alpha catalytic subunit [K06269; EC 3.1.3.16]
- PPP1CB (118256031): serine/threonine-protein phosphatase PP1-beta catalytic subunit [K06269; EC 3.1.3.16]
- PPP1CC (118257540): serine/threonine-protein phosphatase PP1-gamma catalytic subunit [K06269; EC 3.1.3.16]
- MTOR (118253301): serine/threonine-protein kinase mTOR isoform X1 [K07203; EC 2.7.11.1]
- RPTOR (118259298): regulatory-associated protein of mTOR isoform X1 [K07204]
- CHAC1 (118244622): glutathione-specific gamma-glutamylcyclotransferase 1 [K07232; EC 4.3.2.7]
- CHAC2 (118257437): glutathione-specific gamma-glutamylcyclotransferase 2 [K07232; EC 4.3.2.7]
- MLST8 (118256466): target of rapamycin complex subunit LST8 [K08266]
- DDIT4 (118243535): DNA-damage-inducible transcript 4 [K08270]
- GABARAPL1 (118247569): gamma-aminobutyric acid receptor-associated protein-like 1 isoform X1 [K08341]
- GABARAPL2 (118257901): gamma-aminobutyric acid receptor-associated protein-like 2 [K08341]
- LONP1 (118258982): lon protease homolog, mitochondrial [K08675; EC 3.4.21.53]
- EIF2AK3 (118248463): eukaryotic translation initiation factor 2-alpha kinase 3 [K08860; EC 2.7.11.1]
- HSPA5 (118252290): endoplasmic reticulum chaperone BiP [K09490; EC 5.6.1.10]
- PMAIP1 (118256678): phorbol-12-myristate-13-acetate-induced protein 1 [K10131]
- TELO2 (118249260): telomere length regulation protein TEL2 homolog [K11137]
- EIF2AK1 (118249069): eukaryotic translation initiation factor 2-alpha kinase 1 isoform X1 [K16194; EC 2.7.11.1]
- EIF2AK2 (118256378): interferon-induced, double-stranded RNA-activated protein kinase [K16195; EC 2.7.11.1]
- EIF2AK4 (118244375): eIF-2-alpha kinase GCN2 isoform X1 [K16196; EC 2.7.11.1]
- PPP1R15B (118255317): protein phosphatase 1 regulatory subunit 15B [K17558]
- GRB10 (118251063): growth factor receptor-bound protein 10 [K20064]
- 118248987: DEP domain-containing mTOR-interacting protein [K20402]
- DEPTOR (118252697): DEP domain-containing mTOR-interacting protein [K20402]
- TTI1 (118258374): LOW QUALITY PROTEIN: TELO2-interacting protein 1 homolog [K20403]
- CHCHD2 (118254207): coiled-coil-helix-coiled-coil-helix domain-containing protein 2 [K22758]
- CHCHD10 (118252922): coiled-coil-helix-coiled-coil-helix domain-containing protein 10 [K22759]
- OMA1 (118243791): metalloendopeptidase OMA1, mitochondrial [K23010; EC 3.4.24.-]
